Organism: Capnocytophaga canis. Proteins placed by automatic annotation (unreviewed entries).

Sub-pathway: formate from pyruvate
Step 1 of 1: formate C-acetyltransferase (EC 2.3.1.54). Genes: pflB (CCAND38_40007, A0A0B7I7V9)
  formate + acetyl-CoA = pyruvate + CoA [RHEA:11844]

Pathway: pyruvate fermentation (fermentation) in Capnocytophaga canis.
